A KEGG organism pathway
Organism: Sporosarcina sp. P33 (Prokaryotes > Bacteria > Bacilli > Sporosarcina)
Derived from the reference map by orthology, which does not show that the pathway is active here.

## Reactions
- trans,trans-Farnesyl diphosphate => Presqualene diphosphate. 2 trans,trans-Farnesyl diphosphate <=> Diphosphate + Presqualene diphosphate (R00702, EC 2.5.1.96). Catalysed by 4,4'-diapophytoene synthase: SporoP33_08885.
- Presqualene diphosphate => 4,4'-Diapophytoene. Presqualene diphosphate <=> 4,4'-Diapophytoene + Diphosphate (R09793, EC 2.5.1.96). Catalysed by 4,4'-diapophytoene synthase: SporoP33_08885.

This pathway is Carotenoid biosynthesis - Sporosarcina sp. P33.
KEGG pathway spor00906
Class: Metabolism > Metabolism of terpenoids and polyketides
